MapMan bin: Chromatin organisation > nucleosome remodeling > ISWI chromatin remodeling complexes > ISWI-CDM complex
Species: Capsicum annuum
Database: MapMan bin assignment (PLAZA 5.0)
Identifier: 12.4.2.2
Parent bin: Chromatin organisation > nucleosome remodeling > ISWI chromatin remodeling complexes
Child terms with annotated genes: Chromatin organisation > nucleosome remodeling > ISWI chromatin remodeling complexes > ISWI-CDM complex > component DDP (3); Chromatin organisation > nucleosome remodeling > ISWI chromatin remodeling complexes > ISWI-CDM complex > component MSI3 (1)

Chromatin organisation > nucleosome remodeling > ISWI chromatin remodeling complexes > ISWI-CDM complex > component DDP (3):
- CAN.G633.5
- CAN.G919.4
- CAN.G644.40

Chromatin organisation > nucleosome remodeling > ISWI chromatin remodeling complexes > ISWI-CDM complex > component MSI3 (1):
CAN.G588.81
